Organism: Pontibacter mucosus. Proteins placed by automatic annotation (unreviewed entries).

Other members. Genes: C8N40_105319 (A0A2T5YI88)

Pathway: L-phenylalanine degradation (amino-acid degradation) in Pontibacter mucosus.
